# Coenzyme metabolism > chlorophyll metabolism > chlorophyll biosynthesis > Mg-protoporphyrin IX monomethylester cyclase complex > scaffolding component LCAA

Organism: Capsicum annuum
Source: MapMan bin assignment (PLAZA 5.0)

Genes assigned to this bin (3):
- CAN.G297.11
- CAN.G297.12
- CAN.G869.16

Identifier: 7.13.1.3.2
Parent bin: Coenzyme metabolism > chlorophyll metabolism > chlorophyll biosynthesis > Mg-protoporphyrin IX monomethylester cyclase complex
